EMBL GEMs Oceanobacter kriegii DSM 6294: Transport, extracellular
Organism: Oceanobacter kriegii DSM 6294
29 reactions and 26 genes.
The model file names no subsystems; reactions are grouped by the subsystem or pathway that their identifiers have in BiGG, VMH, KEGG or MetaCyc, so a group may be only a fragment of its pathway.

1. 4 aminobutyrate reversible transport in via proton symport (ABUTt2r)
   4-Aminobutanoate [extracellular space] + H+ [extracellular space] ⇌ 4-Aminobutanoate [cytosol] + H+ [cytosol]
   Genes: WP_028292689.1

2. Acetaldehyde reversible transport (ACALDt)
   Acetaldehyde [extracellular space] ⇌ Acetaldehyde [cytosol]
   Genes: none (spontaneous)

3. Adenine transport in via proton symport (ADEt2)
   Adenine [extracellular space] + H+ [extracellular space] → Adenine [cytosol] + H+ [cytosol]
   Genes: WP_028293019.1

4. L alanine reversible transport via proton symport (ALAt2r)
   L-Alanine [extracellular space] + H+ [extracellular space] ⇌ L-Alanine [cytosol] + H+ [cytosol]
   Genes: WP_028292216.1

5. Alanine-Sodium symporter (ALAt4)
   L-Alanine [extracellular space] + Sodium [extracellular space] → L-Alanine [cytosol] + Sodium [cytosol]
   Genes: WP_028292999.1

6. Benzoate transport (diffusion) (BZt)
   Benzoate [extracellular space] ⇌ Benzoate [cytosol]
   Genes: none (spontaneous)

7. Choline transport via proton symport (CHLt2)
   Choline [extracellular space] + H+ [extracellular space] ⇌ Choline [cytosol] + H+ [cytosol]
   Genes: WP_084645018.1

8. Citrate transport via sodium symport (CITt4_1)
   Citrate [extracellular space] + Sodium [extracellular space] → Citrate [cytosol] + Sodium [cytosol]
   Genes: WP_028292772.1

9. CO2 transporter via diffusion (CO2t)
   CO2 [extracellular space] ⇌ CO2 [cytosol]
   Genes: none (spontaneous)

10. D-glucose transport in via proton symport (GLCt2)
   D-Glucose [extracellular space] + H+ [extracellular space] → D-Glucose [cytosol] + H+ [cytosol]
   Genes: WP_028293753.1

11. Glycolate transport via proton symport, reversible (GLYCLTt2r)
   Glycolate [extracellular space] + H+ [extracellular space] ⇌ Glycolate [cytosol] + H+ [cytosol]

12. Guanine reversible transport via proton symport (GUAt2r)
   Guanine [extracellular space] + H+ [extracellular space] → Guanine [cytosol] + H+ [cytosol]
   Genes: WP_028293019.1

13. H2O transport via diffusion (H2Ot)
   H2O [extracellular space] ⇌ H2O [cytosol]
   Genes: none (spontaneous)

14. H2St
   Hydrogen sulfide [extracellular space] ⇌ Hydrogen sulfide [cytosol]
   Genes: none (spontaneous)

15. Potassium reversible transport  via proton symport (Kt2r)
   H+ [extracellular space] + Potassium [extracellular space] → H+ [cytosol] + Potassium [cytosol]
   Genes: WP_028292122.1 or WP_028294549.1 or WP_036533958.1 or WP_051219398.1

16. Sodium proton antiporter  HNA is 11 (NAt3_1)
   Sodium [cytosol] + H+ [extracellular space] → H+ [cytosol] + Sodium [extracellular space]
   Genes: WP_028292169.1 or WP_028293687.1 or WP_028293689.1 or WP_028293690.1 or WP_028293691.1 or WP_028294834.1 or WP_051219281.1

17. Sodium proton antiporter (H:NA is 1.5) (NAt3_15)
   2 Sodium [cytosol] + 3 H+ [extracellular space] → 3 H+ [cytosol] + 2 Sodium [extracellular space]
   Genes: WP_028292097.1

18. Ammonia reversible transport (NH4t)
   Ammonium [extracellular space] ⇌ Ammonium [cytosol]
   Genes: WP_036533828.1 or WP_084644853.1 (can also be spontaneous)

19. NO transport (diffusion) (NOt)
   Nitric oxide [extracellular space] ⇌ Nitric oxide [cytosol]

20. O2 transport  diffusion (O2t)
   O2 [extracellular space] ⇌ O2 [cytosol]
   Genes: none (spontaneous)

21. Phosphate reversible transport via symport (PIt2r)
   H+ [extracellular space] + Phosphate [extracellular space] ⇌ H+ [cytosol] + Phosphate [cytosol]
   Genes: WP_028293154.1

22. Pantothenate sodium symporter (PNTOt4)
   Sodium [extracellular space] + (R)-Pantothenate [extracellular space] ⇌ Sodium [cytosol] + (R)-Pantothenate [cytosol]
   Genes: WP_051218951.1

23. L proline reversible transport via proton symport (PROt2r)
   H+ [extracellular space] + L-Proline [extracellular space] ⇌ H+ [cytosol] + L-Proline [cytosol]
   Genes: WP_028294078.1

24. Na+/Proline-L symporter (PROt4)
   Sodium [extracellular space] + L-Proline [extracellular space] → Sodium [cytosol] + L-Proline [cytosol]
   Genes: WP_028294078.1

25. Pyridoxine transport via diffusion (PYDXNtr)
   Pyridoxine [extracellular space] ⇌ Pyridoxine [cytosol]

26. Spermidine transport out via proton antiport (SPMDt3)
   Spermidine [cytosol] + H+ [extracellular space] → H+ [cytosol] + Spermidine [extracellular space]
   Genes: WP_028295002.1

27. Uracil transport via facilated diffusion (URAt)
   Uracil [extracellular space] ⇌ Uracil [cytosol]
   Genes: WP_028292867.1

28. Urea transport via facilitate diffusion (UREAt)
   Urea [extracellular space] ⇌ Urea [cytosol]

29. Xanthosine transport in via proton symport (XTSNt2)
   H+ [extracellular space] + Xanthosine [extracellular space] ⇌ H+ [cytosol] + Xanthosine [cytosol]